Organism: Carica papaya
Source: MapMan bin assignment (PLAZA 5.0)

Factor (1):
Cpa.g.sc5.22

Carrier protein (1):
Cpa.g.sc49.70

Factor (3):
Cpa.g.sc25.4, Cpa.g.sc25.5, Cpa.g.sc25.8

Factor (1):
Cpa.g.sc27.253

MapMan bin: Coenzyme metabolism > iron-sulfur cluster assembly machinery > cytosolic CIA system > transfer phase
Identifier: 7.11.3.2
Parent bin: Coenzyme metabolism > iron-sulfur cluster assembly machinery > cytosolic CIA system
Child terms with annotated genes: Coenzyme metabolism > iron-sulfur cluster assembly machinery > cytosolic CIA system > transfer phase > assembly factor (CIA1) (1); Coenzyme metabolism > iron-sulfur cluster assembly machinery > cytosolic CIA system > transfer phase > carrier protein (CIA2/AE7) (1); Coenzyme metabolism > iron-sulfur cluster assembly machinery > cytosolic CIA system > transfer phase > assembly factor (MMS19) (3); Coenzyme metabolism > iron-sulfur cluster assembly machinery > cytosolic CIA system > transfer phase > assembly factor (NAR1) (1)
